Isoleucine, leucine, valine biosynthesis in Jonquetella anthropi DSM 22815

Genome GCF_000237805.1 (Synergistota); 3 of 11 orthologous groups present.

- IlvE, Branched-chain amino acid aminotransferase (COG0115; EC 2.6.1.42): JONANDRAFT_RS06865 (WP_008523310.1, 275 aa)
  L-leucine + 2-oxoglutarate = 4-methyl-2-oxopentanoate + L-glutamate
- AspB, Alanine aminotransferase (COG0436; EC 2.6.1.2): JONANDRAFT_RS02200 (WP_008522601.1, 398 aa), JONANDRAFT_RS05960 (WP_008523169.1, 397 aa), JONANDRAFT_RS06895 (WP_081465264.1, 398 aa)
  L-alanine + 2-oxoglutarate = pyruvate + L-glutamate
- TyrB, Aromatic amino acid transferase (COG1448; EC 2.6.1.57): JONANDRAFT_RS03140 (WP_008520882.1, 415 aa)
  an aromatic L-alpha-amino acid + 2-oxoglutarate = an aromatic oxo-acid + L-glutamate
Not found in this genome: IlvA (COG1171), IlvB (COG0028), IlvH (COG0440), IlvC (COG0059), IlvD (COG0129), LeuA (COG0119), LeuC (COG0065), LeuD (COG0066)
